Menaquinone biosynthesis in Planococcus maritimus

Class: Quinol/quinone metabolism. Proteins placed by automatic annotation (unreviewed entries).

Sub-pathway: menaquinol from 1,4-dihydroxy-2-naphthoate
Step 1 of 2: 1,4-dihydroxy-2-naphthoate polyprenyltransferase (EC 2.5.1.74). Genes: menA (H1Q58_06140, A0A7D7RXX8)
  an all-trans-polyprenyl diphosphate + 1,4-dihydroxy-2-naphthoate + H(+) = a 2-demethylmenaquinol + CO2 + diphosphate [RHEA:26478]
Step 2 of 2: demethylmenaquinone methyltransferase (EC 2.1.1.163). Genes: menG (H1Q58_09360, A0A7D7MIV3)
  a 2-demethylmenaquinol + S-adenosyl-L-methionine = a menaquinol + S-adenosyl-L-homocysteine + H(+) [RHEA:42640]

Not placed at a step:
Member: o-succinylbenzoate--CoA ligase (EC 6.2.1.26). Genes: menE (H1Q58_06165, A0A7D7MI85)
  2-succinylbenzoate + ATP + CoA = 2-succinylbenzoyl-CoA + AMP + diphosphate [RHEA:17009]
Member: 2-succinyl-5-enolpyruvyl-6-hydroxy-3-cyclohexene-1-carboxylic-acid synthase (EC 2.2.1.9). Genes: menD (H1Q58_06150, A0A7D7RNF2)
  isochorismate + 2-oxoglutarate + H(+) = 5-enolpyruvoyl-6-hydroxy-2-succinyl-cyclohex-3-ene-1-carboxylate + CO2 [RHEA:25593]
Member: 2-succinyl-6-hydroxy-2,4-cyclohexadiene-1-carboxylate synthase (EC 4.2.99.20). Genes: menH (H1Q58_06155, A0A7D7SIX7)
  5-enolpyruvoyl-6-hydroxy-2-succinyl-cyclohex-3-ene-1-carboxylate = (1R,6R)-6-hydroxy-2-succinyl-cyclohexa-2,4-diene-1-carboxylate + pyruvate [RHEA:25597]
Member: 1,4-dihydroxy-2-naphthoyl-CoA synthase (EC 4.1.3.36). Genes: menB (H1Q58_06160, A0A150W5H3)
  2-succinylbenzoyl-CoA + H(+) = 1,4-dihydroxy-2-naphthoyl-CoA + H2O [RHEA:26562]
Other members. Genes: menC (H1Q58_06170, A0A7D7MJZ8)
